Organism: Mus musculus (translated from human by orthology)
Evidence: text mining, prediction, high-throughput screens or automatic expansion of pathway diagrams; not curated as such by hand

Text-mined or predicted regulation:
- Transcription factors without a cited paper, each regulates transcription of [this gene product]: Cebpa, Ctcf, E2f4, Ets1, Fos, Hnf4a, Prdm14, Sox2, Tfap2c [PAZAR, DoRothEA confidence D]; Six5, Srf [ReMap, DoRothEA confidence D]

Target: Capn10
Identifier: Q9ESK3
Protein name: Calpain-10